Cofactor and Prosthetic Group Biosynthesis in Maribacter stanieri DSM 19891
Subsystem of EMBL GEMs Maribacter stanieri DSM 19891, a genome-scale metabolic model of Maribacter stanieri DSM 19891. It holds 121 reactions and 94 genes.
The model file names no subsystems; reactions are grouped by the subsystem or pathway that their identifiers have in BiGG, VMH, KEGG or MetaCyc, so a group may be only a fragment of its pathway.

1. 4-amino-4-deoxychorismate synthase, EC 2.6.1.85
   Chorismate + L-Glutamine -> 4-amino-4-deoxychorismate + L-Glutamate  (cytosol)
   Genes: BM296_RS17260 [WP_091905017_1] or (BM296_RS17260 [WP_091905017_1] and BM296_RS19055 [WP_091905754_1])

2. 4-aminobenzoate synthase, EC 4.1.3.38
   4-amino-4-deoxychorismate -> 4-Aminobenzoate + H+ + Pyruvate  (cytosol)
   Genes: mltG [WP_091903196_1] or BM296_RS17260 [WP_091905017_1]

3. Dihydropteroate synthase, EC 2.5.1.15
   4-Aminobenzoate + 6-hydroxymethyl-dihydropterin pyrophosphate -> Dihydropteroate + Diphosphate  (cytosol)
   Genes: folP [WP_091902619_1]

4. Dihydrofolate synthase, EC 6.3.2.17
   ATP + Dihydropteroate + L-Glutamate -> ADP + 7,8-Dihydrofolate + H+ + Phosphate  (cytosol)
   Genes: BM296_RS17040 [WP_091904940_1]

5. Dihydrofolate reductase, EC 1.5.1.3
   7,8-Dihydrofolate + H+ + NADPH <-> NADP+ + 5,6,7,8-Tetrahydrofolate  (cytosol)
   Genes: BM296_RS17170 [WP_091904981_1]

6. 1-deoxy-D-xylulose 5-phosphate synthase, EC 2.2.1.7
   Glyceraldehyde 3-phosphate + H+ + Pyruvate -> CO2 + 1-deoxy-D-xylulose 5-phosphate  (cytosol)
   Genes: BM296_RS04790 [WP_091901818_1]

7. 1-deoxy-D-xylulose reductoisomerase, EC 1.1.1.267
   1-deoxy-D-xylulose 5-phosphate + H+ + NADPH -> 2-C-methyl-D-erythritol 4-phosphate + NADP+  (cytosol)

8. 2-C-methyl-D-erythritol 4-phosphate cytidylyltransferase, EC 2.7.7.60
   2-C-methyl-D-erythritol 4-phosphate + CTP + H+ -> 4-(cytidine 5'-diphospho)-2-C-methyl-D-erythritol + Diphosphate  (cytosol)

9. 4-(cytidine 5'-diphospho)-2-C-methyl-D-erythritol kinase, EC 2.7.1.148
   4-(cytidine 5'-diphospho)-2-C-methyl-D-erythritol + ATP -> 2-phospho-4-(cytidine 5'-diphospho)-2-C-methyl-D-erythritol + ADP + H+  (cytosol)

10. 2-C-methyl-D-erythritol 2,4-cyclodiphosphate synthase, EC 4.6.1.12
   2-phospho-4-(cytidine 5'-diphospho)-2-C-methyl-D-erythritol -> 2-C-methyl-D-erythritol 2,4-cyclodiphosphate + CMP  (cytosol)

11. 2C-methyl-D-erythritol 2,4 cyclodiphosphate dehydratase
   2-C-methyl-D-erythritol 2,4-cyclodiphosphate + NADH -> 1-hydroxy-2-methyl-2-(E)-butenyl 4-diphosphate + H2O + NAD+  (cytosol)
   Genes: BM296_RS07725 [WP_091902530_1]

12. 1-hydroxy-2-methyl-2-(E)-butenyl 4-diphosphate reductase (dmpp), EC 1.17.1.2
   H+ + 1-hydroxy-2-methyl-2-(E)-butenyl 4-diphosphate + NADH -> Dimethylallyl diphosphate + H2O + NAD+  (cytosol)
   Genes: rpsA [WP_027067739_1]

13. Dimethylallyltranstransferase, EC 2.5.1.1
   Dimethylallyl diphosphate + Isopentenyl diphosphate -> Geranyl diphosphate + Diphosphate  (cytosol)
   Genes: BM296_RS04885 [WP_027065284_1] or BM296_RS17485 [WP_091905121_1]

14. Geranyltranstransferase, EC 2.5.1.10
   Geranyl diphosphate + Isopentenyl diphosphate -> Farnesyl diphosphate + Diphosphate  (cytosol)
   Genes: BM296_RS04885 [WP_027065284_1] or BM296_RS17485 [WP_091905121_1]

15. Octaprenyl pyrophosphate synthase, EC 2.5.1.90
   Farnesyl diphosphate + 5 Isopentenyl diphosphate -> All-trans-Octaprenyl diphosphate + 5 Diphosphate  (cytosol)
   Genes: BM296_RS17485 [WP_091905121_1]

16. 1,4-dihydroxy-2-naphthoate octaprenyltransferase
   1,4-Dihydroxy-2-naphthoate + All-trans-Octaprenyl diphosphate -> 2-Demethylmenaquinone 8 + CO2 + H+ + Diphosphate  (cytosol)
   Genes: menA [WP_091904073_1]

17. 1,4-dihydroxy-2-naphthoate octaprenyltransferase, EC 2.5.1.74
   1,4-Dihydroxy-2-naphthoate + H+ + All-trans-Octaprenyl diphosphate -> 2-Demethylmenaquinol 8 + CO2 + Diphosphate  (cytosol)
   Genes: menA [WP_091904073_1]

18. S-adenosylmethione:2-demthylmenaquinole methyltransferase (menaquinone 8), EC 2.1.1.163
   2-Demethylmenaquinol 8 + S-Adenosyl-L-methionine -> S-Adenosyl-L-homocysteine + H+ + Menaquinol 8  (cytosol)
   Genes: ubiE [WP_091905241_1] or BM296_RS17895 [WP_091905279_1]

19. Undecaprenyl diphosphate synthase, EC 2.5.1, 2.5.1.31, 2.5.1.
   Farnesyl diphosphate + 8 Isopentenyl diphosphate -> 8 Diphosphate + Undecaprenyl diphosphate  (cytosol)
   Genes: BM296_RS06890 [WP_091902375_1]

20. Isopentenyl-diphosphate D-isomerase, EC 5.3.3.2
   Isopentenyl diphosphate <-> Dimethylallyl diphosphate  (cytosol)
   Genes: idi [WP_027067838_1] or BM296_RS11710 [WP_091903203_1]

21. 1-hydroxy-2-methyl-2-(E)-butenyl 4-diphosphate reductase (ipdp), EC 1.17.1.2
   H+ + 1-hydroxy-2-methyl-2-(E)-butenyl 4-diphosphate + NADH -> H2O + Isopentenyl diphosphate + NAD+  (cytosol)
   Genes: rpsA [WP_027067739_1]

22. Pyridoxine 5'-phosphate synthase
   1-deoxy-D-xylulose 5-phosphate + NAD+ + O-Phospho-4-hydroxy-L-threonine -> CO2 + H+ + 2 H2O + NADH + Pyridoxine 5'-phosphate + Phosphate  (cytosol)
   Genes: pdxA [WP_091901389_1] or (pdxA [WP_091901389_1] and BM296_RS06870 [WP_091902371_1])

23. Pyridoxine 5'-phosphate oxidase, EC 1.4.3.5
   O2 + Pyridoxine 5'-phosphate -> Hydrogen peroxide + Pyridoxal 5'-phosphate  (cytosol)
   Genes: BM296_RS13850 [WP_091903741_1] or pdxH [WP_091905606_1]

24. D-alanine transaminase
   D-Alanine + Pyridoxal 5'-phosphate -> Pyridoxamine 5'-phosphate + Pyruvate  (cytosol)
   Genes: glyA [WP_091903160_1]

25. Hypothetical enyme, EC 3.1.3.74
   H2O + Pyridoxamine 5'-phosphate -> Phosphate + Pyridoxamine  (cytosol)

26. Pyridoxamine 5'-phosphate oxidase, EC 1.4.3.5
   H2O + O2 + Pyridoxamine 5'-phosphate -> Hydrogen peroxide + Ammonium + Pyridoxal 5'-phosphate  (cytosol)
   Genes: BM296_RS13850 [WP_091903741_1] or pdxH [WP_091905606_1]

27. Alanine transaminase
   L-Alanine + Pyridoxal 5'-phosphate -> Pyridoxamine 5'-phosphate + Pyruvate  (cytosol)
   Genes: glyA [WP_091903160_1]

28. Pyridoxal 5-phosphate phosphatase, EC 3.1.3.74
   H2O + Pyridoxal 5'-phosphate -> Phosphate + Pyridoxal  (cytosol)
   Genes: BM296_RS17990 [WP_091905320_1]

29. Pyridoxal kinase, EC 2.7.1.35
   ATP + Pyridoxal -> ADP + H+ + Pyridoxal 5'-phosphate  (cytosol)

30. Pyridoxine 5-phosphate phosphatase, EC 3.1.3.74
   H2O + Pyridoxine 5'-phosphate -> Phosphate + Pyridoxine  (cytosol)
   Genes: BM296_RS17990 [WP_091905320_1]

31. Glutamyl-tRNA synthetase, EC 6.1.1.24
   ATP + L-Glutamate + TRNA (Glu) -> AMP + L-Glutamyl-tRNA(Glu) + Diphosphate  (cytosol)
   Genes: gltX [WP_091901531_1]

32. Glutamyl-tRNA reductase, EC 1.2.1.70
   L-Glutamyl-tRNA(Glu) + H+ + NADPH -> L-Glutamate 1-semialdehyde + NADP+ + TRNA (Glu)  (cytosol)
   Genes: hemA [WP_091901748_1]

33. Glutamate-1-semialdehyde aminotransferase, EC 5.4.3.8
   L-Glutamate 1-semialdehyde <-> 5-Amino-4-oxopentanoate  (cytosol)
   Genes: hemL [WP_091900497_1]

34. Porphobilinogen synthase, EC 4.2.1.24
   2 5-Amino-4-oxopentanoate -> H+ + 2 H2O + Porphobilinogen  (cytosol)
   Genes: hemB [WP_091901728_1]

35. Hydroxymethylbilane synthase, EC 4.3.1.8
   H2O + 4 Porphobilinogen -> Hydroxymethylbilane + 4 Ammonium  (cytosol)
   Genes: hemC [WP_091901746_1]

36. Uroporphyrinogen-III synthase, EC 4.2.1.75
   Hydroxymethylbilane -> H2O + Uroporphyrinogen III  (cytosol)
   Genes: cobA [WP_091905067_1]

37. Uroporphyrinogen methyltransferase, EC 2.1.1.107
   2 S-Adenosyl-L-methionine + Uroporphyrinogen III -> 2 S-Adenosyl-L-homocysteine + Dihydrosirohydrochlorin + H+  (cytosol)
   Genes: cobA [WP_091905067_1]

38. Sirohydrochlorin dehydrogenase (NAD), EC 1.3.1.76
   Dihydrosirohydrochlorin + NAD+ -> H+ + NADH + Sirohydrochlorin  (cytosol)
   Genes: cobA [WP_091905067_1]

39. Sirohydrochlorin ferrochelatase, EC 4.99.1.4
   Fe2+ + Sirohydrochlorin -> 3 H+ + Siroheme  (cytosol)
   Genes: cobA [WP_091905067_1]

40. Uroporphyrinogen decarboxylase (uroporphyrinogen III), EC 4.1.1.37
   4 H+ + Uroporphyrinogen III -> 4 CO2 + Coproporphyrinogen III  (cytosol)
   Genes: hemE [WP_091901742_1]

41. Coproporphyrinogen oxidase (O2 required), EC 1.3.3.3
   Coproporphyrinogen III + 2 H+ + O2 -> 2 CO2 + 2 H2O + Protoporphyrinogen IX  (cytosol)
   Genes: hemF [WP_091901736_1] or hemW [WP_091902161_1]

42. Protoporphyrinogen oxidase (aerobic), EC 1.3.3.4
   1.5 O2 + Protoporphyrinogen IX -> 3 H2O + Protoporphyrin  (cytosol)
   Genes: BM296_RS04570 [WP_091901764_1] or BM296_RS09880 [WP_091902843_1] or prmC [WP_091903187_1]

43. Ferrochelatase, EC 4.99.1.1
   Fe2+ + Protoporphyrin -> 2 H+ + Protoheme  (cytosol)
   Genes: hemH [WP_091901755_1]

44. Oxygen Independent coproporphyrinogen-III oxidase, EC 1.3.99.22
   2 S-Adenosyl-L-methionine + Coproporphyrinogen III -> 2 CO2 + 2 5'-Deoxyadenosine + 2 L-Methionine + Protoporphyrinogen IX  (cytosol)
   Genes: hemN [WP_091903449_1]

45. 5'-deoxyadenosine nuclosidase
   5'-Deoxyadenosine + H2O -> 5'-deoxyribose + Adenine  (cytosol)

46. O-Phospho-4-hydroxy-L-threonine:2-oxoglutarate aminotransferase, EC 2.6.1.52
   L-Glutamate + 2-Oxo-3-hydroxy-4-phosphobutanoate <-> 2-Oxoglutarate + O-Phospho-4-hydroxy-L-threonine  (cytosol)

47. 2-oxoglutarate decarboxylase, EC 4.1.1.71
   2-Oxoglutarate + H+ + Thiamine diphosphate -> CO2 + Succinate semialdehyde-thiamin diphosphate anion  (cytosol)

48. 2-succinyl-6-hydroxy-2,4-cyclohexadiene 1-carboxylate synthase
   Isochorismate + Succinate semialdehyde-thiamin diphosphate anion -> 2-Succinyl-6-hydroxy-2,4-cyclohexadiene-1-carboxylate + Pyruvate + Thiamine diphosphate  (cytosol)
   Genes: menD [WP_091904071_1]

49. O-succinylbenzoate-CoA synthase, EC 4.2.1.113
   2-Succinyl-6-hydroxy-2,4-cyclohexadiene-1-carboxylate -> H2O + O-Succinylbenzoate  (cytosol)
   Genes: BM296_RS14770 [WP_091904081_1]

50. O-succinylbenzoate-CoA ligase, EC 6.2.1.26
   ATP + CoA + O-Succinylbenzoate -> AMP + Diphosphate + O-Succinylbenzoyl-CoA  (cytosol)
   Genes: BM296_RS14780 [WP_091904085_1]

51. Naphthoate synthase, EC 4.1.3.36
   O-Succinylbenzoyl-CoA -> CoA + 1,4-Dihydroxy-2-naphthoate  (cytosol)
   Genes: BM296_RS16925 [WP_091904812_1]

52. 4-Hydroxy-L-threonine synthase, EC 4.2.3.1
   H2O + O-Phospho-4-hydroxy-L-threonine -> 4-Hydroxy-L-threonine + Phosphate  (cytosol)
   Genes: BM296_RS08045 [WP_027064696_1] or thrC [WP_091903747_1]

53. 4-Hydroxy-L-threonine kinase, EC 2.7.1
   4-Hydroxy-L-threonine + ATP -> ADP + H+ + O-Phospho-4-hydroxy-L-threonine  (cytosol)

54. Aspartate 1-decarboxylase, EC 4.1.1.15
   L-Aspartate + H+ -> Beta-Alanine + CO2  (cytosol)
   Genes: panD [WP_027065788_1] or BM296_RS12130 [WP_091903262_1]

55. Pantothenate synthase, EC 6.3.2.1
   Beta-Alanine + ATP + (R)-Pantoate -> AMP + H+ + (R)-Pantothenate + Diphosphate  (cytosol)
   Genes: panC [WP_091901136_1]

56. Pantothenate kinase, EC 2.7.1.33
   ATP + (R)-Pantothenate -> D-4'-Phosphopantothenate + ADP + H+  (cytosol)
   Genes: udk [WP_027066442_1] or BM296_RS01145 [WP_091900769_1]

57. L-aspartate oxidase, EC 1.4.3.16
   L-Aspartate + O2 -> H+ + Hydrogen peroxide + Iminoaspartate  (cytosol)

58. Quinolinate synthase, EC 2.5.1.72
   Dihydroxyacetone phosphate + Iminoaspartate -> 2 H2O + Phosphate + Quinolinate  (cytosol)

59. Nicotinate-nucleotide diphosphorylase (carboxylating), EC 2.4.2.19
   2 H+ + 5-Phospho-alpha-D-ribose 1-diphosphate + Quinolinate -> CO2 + Nicotinate D-ribonucleotide + Diphosphate  (cytosol)
   Genes: nadC [WP_091903209_1]

60. Biotin synthase (ala-L producing)
   L-Cysteine + Dethiobiotin -> L-Alanine + Biotin + 2 H+  (cytosol)
   Genes: bioB [WP_091901105_1]

61. Biotin synthase, EC 2.8.1.6
   Dethiobiotin + 2 Sulfur <-> Biotin + Hydrogen sulfide  (cytosol)

62. Biotin synthase, EC 2.8.1.6
   S-Adenosyl-L-methionine + Dethiobiotin + Sulfur -> Biotin + 5'-Deoxyadenosine + H+ + L-Methionine  (cytosol)
   Genes: bioB [WP_091901105_1]

63. 3,4-Dihydroxy-2-butanone-4-phosphate synthase, EC 4.1.99.12
   D-Ribulose 5-phosphate -> 3,4-dihydroxy-2-butanone 4-phosphate + Formate + H+  (cytosol)
   Genes: ribB [WP_091904247_1]

64. Riboflavin synthase, EC 2.5.1.78
   4-(1-D-Ribitylamino)-5-aminouracil + 3,4-dihydroxy-2-butanone 4-phosphate -> 6,7-Dimethyl-8-(1-D-ribityl)lumazine + 2 H2O + Phosphate  (cytosol)
   Genes: BM296_RS03175 [WP_091901390_1] or ribH [WP_091903925_1] or (BM296_RS03175 [WP_091901390_1] and ribH [WP_091903925_1])

65. Riboflavin synthase, EC 2.5.1.9
   2 6,7-Dimethyl-8-(1-D-ribityl)lumazine -> 4-(1-D-Ribitylamino)-5-aminouracil + Riboflavin  (cytosol)
   Genes: BM296_RS03175 [WP_091901390_1] or (BM296_RS03175 [WP_091901390_1] and ribH [WP_091903925_1])

66. Flavin reductase, EC 1.5.1.41
   H+ + NADPH + Riboflavin -> NADP+ + Reduced riboflavin  (cytosol)
   Genes: BM296_RS10630 [WP_027067084_1]

67. Flavin reductase (NAD), EC 1.5.1.41
   H+ + NADH + Riboflavin -> NAD+ + Reduced riboflavin  (cytosol)
   Genes: BM296_RS10630 [WP_027067084_1]

68. Riboflavin kinase, EC 2.7.1.26
   ATP + Riboflavin -> ADP + FMN + H+  (cytosol)
   Genes: BM296_RS05595 [WP_091901997_1]

69. FMN adenylyltransferase, EC 2.7.7.2
   ATP + FMN + H+ -> FAD + Diphosphate  (cytosol)
   Genes: BM296_RS05595 [WP_091901997_1]

70. FMN reductase, EC 1.5.1.42
   FMN + H+ + NADH -> Reduced FMN + NAD+  (cytosol)
   Genes: BM296_RS10390 [WP_091903007_1]

71. 2 3 dihydroxybenzoylserine hydrolase
   2,3-dihydroxybenzoylserine + H2O -> 2,3-Dihydroxybenzoate + H+ + L-Serine  (cytosol)

72. 2,3-dihydroxybenzoate adenylate synthase, EC 2.7.7.58
   2,3-Dihydroxybenzoate + ATP + H+ -> (2,3-Dihydroxybenzoyl)adenylate + Diphosphate  (cytosol)

73. Enterochelin synthase
   3 (2,3-Dihydroxybenzoyl)adenylate + 3 L-seryl-AMP -> 6 AMP + Enterochelin + 6 H+  (cytosol)

74. (L-seryl)adenylate synthase
   ATP + H+ + L-Serine <-> Diphosphate + L-seryl-AMP  (cytosol)
   Genes: BM296_RS05715 [WP_091902024_1]

75. Erythrose 4-phosphate dehydrogenase, EC 1.2.1.72
   D-Erythrose 4-phosphate + H2O + NAD+ <-> 4-Phospho-D-erythronate + 2 H+ + NADH  (cytosol)
   Genes: gap [WP_091903988_1] or gap [WP_091905682_1]

76. Erythronate 4-phosphate (4per) dehydrogenase, EC 1.1.1.290
   4-Phospho-D-erythronate + NAD+ <-> H+ + NADH + 2-Oxo-3-hydroxy-4-phosphobutanoate  (cytosol)
   Genes: BM296_RS05550 [WP_091901988_1]

77. FAD reductase, EC 1.5.1.45
   FAD + H+ + NADH -> FADH2 + NAD+  (cytosol)
   Genes: thiM [WP_091904769_1]

78. GDP diphosphokinase, EC 2.7.6.5
   ATP + GDP -> AMP + H+ + Guanosine 3',5'-bis(diphosphate)  (cytosol)
   Genes: BM296_RS14105 [WP_027066402_1]

79. Guanosine-3',5'-bis(diphosphate) 3'-diphosphatase, EC 3.1.7.2
   H2O + Guanosine 3',5'-bis(diphosphate) -> GDP + Diphosphate  (cytosol)
   Genes: mazG [WP_027064413_1]

80. Glutathione oxidoreductase, EC 1.8.1.7
   Oxidized glutathione + H+ + NADPH <-> 2 Reduced glutathione + NADP+  (cytosol)
   Genes: BM296_RS05460 [WP_091901968_1]

81. Glutathione hydralase (periplasmic), EC 3.4.19, 3.4.19.13
   Reduced glutathione + H2O -> Cys-Gly + L-Glutamate  (periplasm)
   Genes: ggt [WP_091903133_1]

82. GTP cyclohydrolase I, EC 3.5.4.16
   GTP + H2O -> 2-Amino-4-hydroxy-6-(erythro-1,2,3-trihydroxypropyl)dihydropteridine triphosphate + Formate + H+  (cytosol)
   Genes: folE [WP_027064662_1] or folE [WP_027066873_1]

83. Dihydroneopterin triphosphate pyrophosphatase, EC 3.6.1.67
   2-Amino-4-hydroxy-6-(erythro-1,2,3-trihydroxypropyl)dihydropteridine triphosphate + H2O -> Dihydroneopterin monophosphate + H+ + Diphosphate  (cytosol)
   Genes: BM296_RS18950 [WP_027067890_1] or WP_036145486.1 or BM296_RS12920 [WP_091903435_1]

84. Dihydroneopterin monophosphate dephosphorylase, EC 3.6.1.-
   Dihydroneopterin monophosphate + H2O -> Dihydroneopterin + Phosphate  (cytosol)
   Genes: WP_036145486.1 or BM296_RS12920 [WP_091903435_1]

85. Dihydroneopterin aldolase reversible, EC 4.1.2.25
   Dihydroneopterin <-> 6-hydroxymethyl dihydropterin + Glycolaldehyde  (cytosol)
   Genes: folB [WP_027065496_1] or fsa [WP_091903422_1]

86. 6-hydroxymethyl-dihydropterin pyrophosphokinase, EC 2.7.6.3
   6-hydroxymethyl dihydropterin + ATP -> 6-hydroxymethyl-dihydropterin pyrophosphate + AMP + H+  (cytosol)

87. GTP cyclohydrolase II (25drapp), EC 3.5.4.25
   GTP + 3 H2O -> 2,5-Diamino-6-(ribosylamino)-4-(3H)-pyrimidinone 5'-phosphate + Formate + 2 H+ + Diphosphate  (cytosol)
   Genes: ribB [WP_091904247_1]

88. Diaminohydroxyphosphoribosylaminopryrimidine deaminase (25drapp), EC 3.5.4.26
   2,5-Diamino-6-(ribosylamino)-4-(3H)-pyrimidinone 5'-phosphate + H+ + H2O -> 5-Amino-6-(5'-phosphoribosylamino)uracil + Ammonium  (cytosol)
   Genes: ribD [WP_091903189_1]

89. 5-amino-6-(5-phosphoribosylamino)uracil reductase, EC 1.1.1.193
   5-Amino-6-(5'-phosphoribosylamino)uracil + H+ + NADPH -> 5-Amino-6-(5'-phosphoribitylamino)uracil + NADP+  (cytosol)
   Genes: ribD [WP_091903189_1]

90. Pyrimidine phosphatase, EC 3.1.3.-
   5-Amino-6-(5'-phosphoribitylamino)uracil + H2O -> 4-(1-D-Ribitylamino)-5-aminouracil + Phosphate  (cytosol)

91. GTP diphosphokinase, EC 2.7.6.5
   ATP + GTP -> AMP + Guanosine 3'-diphosphate 5'-triphosphate + H+  (cytosol)
   Genes: BM296_RS14105 [WP_027066402_1]

92. Guanosine 3'-diphosphate 5'-triphosphate 3'-diphosphatase, EC 3.1.7.2
   Guanosine 3'-diphosphate 5'-triphosphate + H2O -> GTP + Diphosphate  (cytosol)
   Genes: mazG [WP_027064413_1]

93. Hydroxyethylthiazole kinase, EC 2.7.1.50
   4-Methyl-5-(2-hydroxyethyl)-thiazole + ATP -> 4-Methyl-5-(2-phosphoethyl)-thiazole + ADP + H+  (cytosol)
   Genes: thiM [WP_091904769_1]

94. Thiamine-phosphate diphosphorylase, EC 2.5.1.3
   2-Methyl-4-amino-5-hydroxymethylpyrimidine diphosphate + 4-Methyl-5-(2-phosphoethyl)-thiazole + H+ -> Diphosphate + Thiamin monophosphate  (cytosol)
   Genes: thiD [WP_091904760_1] or thiE [WP_091904766_1]

95. Thiamine-phosphate kinase, EC 2.7.4.16
   ATP + Thiamin monophosphate -> ADP + Thiamine diphosphate  (cytosol)
   Genes: thiL [WP_027065387_1]

96. Hydroxymethylpyrimidine kinase (ATP), EC 2.7.1.49
   4-Amino-5-hydroxymethyl-2-methylpyrimidine + ATP -> 4-Amino-2-methyl-5-phosphomethylpyrimidine + ADP + H+  (cytosol)
   Genes: thiD [WP_091904760_1]

97. Phosphomethylpyrimidine kinase, EC 2.7.4.7
   4-Amino-2-methyl-5-phosphomethylpyrimidine + ATP -> 2-Methyl-4-amino-5-hydroxymethylpyrimidine diphosphate + ADP  (cytosol)
   Genes: thiD [WP_091904760_1]

98. Isochorismate synthase, EC 5.4.4.2
   Chorismate <-> Isochorismate  (cytosol)
   Genes: BM296_RS14725 [WP_091904069_1]

99. Lipoyl(octanoyl) transferase
   H+ + Octanoyl-ACP (n-C8:0ACP) -> Acyl carrier protein + Octanoate (protein bound)  (cytosol)
   Genes: lipB [WP_091900480_1]

100. Lipoate synthase
   [4Fe-4S] iron-sulfur cluster + 2 S-Adenosyl-L-methionine + H+ + NAD+ + Octanoate (protein bound) -> [2Fe-2S] iron-sulfur cluster + 2 5'-Deoxyadenosine + 2 Fe2+ + Lipoate (protein bound) + 2 L-Methionine + NADH  (cytosol)
   Genes: lipA [WP_027067914_1]

101. Biotin synthase
   [2Fe-2S] iron-sulfur cluster + S-Adenosyl-L-methionine + Dethiobiotin -> [2Fe-1S] desulfurated iron-sulfur cluster + Biotin + 5'-Deoxyadenosine + H+ + L-Methionine  (cytosol)
   Genes: bioB [WP_091901105_1]

102. ISC [2Fe-2S] regeneration
   [2Fe-1S] desulfurated iron-sulfur cluster + IscS with bound sulfur + IscU scaffold protein -> 4 H+ + IscS sulfur acceptor protein + IscU with bound [2Fe-2S] cluster  (cytosol)

103. ISC Cysteine desulfuration
   L-Cysteine + IscS sulfur acceptor protein -> L-Alanine + IscS with bound sulfur  (cytosol)
   Genes: BM296_RS13990 [WP_091903853_1]

104. ISC [2Fe-2S] Transfer
   4 H+ + IscU with bound [2Fe-2S] cluster -> [2Fe-2S] iron-sulfur cluster + IscU scaffold protein  (cytosol)

105. SUF [2Fe-2S] regeneration
   [2Fe-1S] desulfurated iron-sulfur cluster + ATP + H2O + SufBCD scaffold complex + SufSE with bound sulfur -> ADP + 5 H+ + Phosphate + SufBCD with bound [2Fe-2S] cluster + SufSE sulfur acceptor complex  (cytosol)
   Genes: sufD [WP_027065382_1] and sufC [WP_027065383_1] and sufB [WP_027065384_1] and BM296_RS04370 [WP_091901703_1] and BM296_RS04375 [WP_091901704_1]

106. SUF [2Fe-2S] Synthesis II
   ATP + FADH2 + 2 Fe2+ + H2O + SufBCD with bound [2Fe-2S] cluster + 2 SufSE with bound sulfur -> ADP + FAD + 7 H+ + Phosphate + SufBCD with two bound [2Fe-2S] clusters + 2 SufSE sulfur acceptor complex  (cytosol)

107. SUF [4Fe-4S] Reduction
   FADH2 + 2 H+ + SufBCD with two bound [2Fe-2S] clusters -> FAD + SufBCD with bound [4Fe-4S] cluster  (cytosol)
   Genes: sufD [WP_027065382_1] and sufC [WP_027065383_1] and sufB [WP_027065384_1]

108. SUF [4Fe-4S] Transfer
   4 H+ + SufBCD with bound [4Fe-4S] cluster -> [4Fe-4S] iron-sulfur cluster + SufBCD scaffold complex  (cytosol)

109. SUF Cysteine desulfuration
   L-Cysteine + SufSE sulfur acceptor complex -> L-Alanine + SufSE with bound sulfur  (cytosol)
   Genes: BM296_RS04370 [WP_091901703_1] and BM296_RS04375 [WP_091901704_1]

110. 3-methyl-2-oxobutanoate hydroxymethyltransferase, EC 2.1.2.11
   3-Methyl-2-oxobutanoate + H2O + 5,10-Methylenetetrahydrofolate -> 2-Dehydropantoate + 5,6,7,8-Tetrahydrofolate  (cytosol)
   Genes: panB [WP_027067207_1]

111. 2-dehydropantoate 2-reductase, EC 1.1.1.169
   2-Dehydropantoate + H+ + NADPH -> NADP+ + (R)-Pantoate  (cytosol)
   Genes: ilvC [WP_027066708_1]

112. NAD diphosphatase, EC 3.6.1.9
   H2O + NAD+ -> AMP + 2 H+ + NMN  (cytosol)
   Genes: ligA [WP_091903185_1]

113. Nicotinamide-nucleotide adenylyltransferase, EC 2.7.7.18
   ATP + H+ + NMN -> NAD+ + Diphosphate  (cytosol)
   Genes: BM296_RS01975 [WP_027065836_1] or nadD [WP_091901806_1]

114. NAD kinase, EC 2.7.1.23
   ATP + NAD+ -> ADP + H+ + NADP+  (cytosol)
   Genes: BM296_RS06880 [WP_091902968_1]

115. NAD synthase (nh3), EC 6.3.1.5
   ATP + Deamino-NAD+ + Ammonium -> AMP + H+ + NAD+ + Diphosphate  (cytosol)
   Genes: nadE [WP_027068023_1]

116. Nmn hydrolysis, EC 3.1.3.5
   H2O + NMN -> Phosphate + N Ribosylnicotinamide C11H15N2O5  (extracellular space)
   Genes: BM296_RS17965 [WP_091905312_1]

117. Nicotinamidase, EC 3.5.1.19
   H2O + Nicotinamide -> Nicotinate + Ammonium  (cytosol)

118. Phosphopantothenoylcysteine decarboxylase, EC 4.1.1.36
   N-((R)-4-Phosphopantothenoyl)-L-cysteine + H+ -> CO2 + Pantetheine 4'-phosphate  (cytosol)
   Genes: coaBC [WP_091903176_1]

119. Pantetheine-phosphate adenylyltransferase, EC 2.7.7.3
   ATP + H+ + Pantetheine 4'-phosphate -> Dephospho-CoA + Diphosphate  (cytosol)
   Genes: coaD [WP_027067885_1]

120. Dephospho-CoA kinase, EC 2.7.1.24
   ATP + Dephospho-CoA -> ADP + CoA + H+  (cytosol)
   Genes: coaE [WP_091903171_1]

121. Ribosylnicotinamide kinase, EC 2.7.1.22
   ATP + N Ribosylnicotinamide C11H15N2O5 -> ADP + H+ + NMN  (cytosol)
   Genes: BM296_RS01975 [WP_027065836_1]